Organism: Carica papaya
Source: MapMan bin assignment (PLAZA 5.0)

Genes assigned to this bin (2):
- Cpa.g.c26718.2
- Cpa.g.sc78.51

MapMan bin: Carbohydrate metabolism > nucleotide sugar biosynthesis > UDP-D-glucuronic acid biosynthesis > myo-inositol oxidation pathway (MIOP) > myo-inositol oxygenase
Identifier: 3.13.3.2.1
Parent bin: Carbohydrate metabolism > nucleotide sugar biosynthesis > UDP-D-glucuronic acid biosynthesis > myo-inositol oxidation pathway (MIOP)
